Organism: Lentilactobacillus parafarraginis F0439. Proteins placed by automatic annotation (unreviewed entries).

Member: thymidylate synthase (EC 2.1.1.45). Genes: thyA (HMPREF9103_02653, G9ZSD4)
  dUMP + (6R)-5,10-methylene-5,6,7,8-tetrahydrofolate = 7,8-dihydrofolate + dTMP [RHEA:12104]

Pathway: dTTP biosynthesis (pyrimidine metabolism) in Lentilactobacillus parafarraginis F0439.
